One subsystem of Corynebacterium-Pseudopelargi (paromita98/RECONSTRUCTION-OF-GENOME-SCALE-METABOLIC-MODEL), a genome-scale metabolic model of Corynebacterium pseudopelargi: 6 reactions.

- 2-Oxoglutarate + L-Tryptophan ⇌ L-Glutamate + Indolepyruvate in the cytosol. L-Tryptophan:2-oxoglutarate aminotransferase (EC 2.6.1.1, 2.6.1.57, 2.6.1.27), no gene assigned. KEGG R00684; MetaNetX MNXR104947.
- 2-Oxoglutarate + 5-Hydroxy-L-tryptophan ⇌ L-Glutamate + 5-Hydroxyindolepyruvate in the cytosol. 5-Hydroxy-L-tryptophan:2-oxoglutarate aminotransferase (EC 2.6.1.1, 2.6.1.57, 2.6.1.27), no gene assigned. MetaNetX MNXR107675.
- L-Tryptophan + Phenylpyruvate ⇌ Indolepyruvate + L-Phenylalanine in the cytosol. L-Tryptophan:phenylpyruvate aminotransferase (EC 2.6.1.28), no gene assigned. MetaNetX MNXR106959.
- L-Phenylalanine + 4-methylthio 2-oxobutyrate ⇌ L-Methionine + Phenylpyruvate in the cytosol. methionine--phenylpyruvate transaminase (EC 2.6.1.28), no gene assigned. MetaNetX MNXR122008.
- H+ + Indolepyruvate → CO2 + Indoleacetaldehyde in the cytosol. 3-(indol-3-yl)pyruvate carboxy-lyase [(2-indol-3-yl)acetaldehyde-forming] (EC 4.1.1.43), no gene assigned. KEGG R01974; MetaNetX MNXR100837.
- NAD + Tryptophol ⇌ H+ + NADH + Indoleacetaldehyde in the cytosol. indole-3-ethanol:NAD+ oxidoreductase (EC 1.1.1.190), no gene assigned. KEGG R02679; MetaNetX MNXR95724.

Subsystem: L-tryptophan degradation VIII (to tryptophol)